Organism: Agromyces kandeliae. Proteins placed by automatic annotation (unreviewed entries).

Sub-pathway: AMP from IMP
Step 1 of 2: adenylosuccinate synthase (EC 6.3.4.4). Genes: purA (GJR97_07130, A0A6L5R0L1)
  IMP + L-aspartate + GTP = N(6)-(1,2-dicarboxyethyl)-AMP + GDP + phosphate + 2 H(+) [RHEA:15753]

Pathway: AMP biosynthesis via de novo pathway (purine metabolism) in Agromyces kandeliae.
